Organism: Saccharum spontaneum
Source: MapMan bin assignment (PLAZA 5.0)

Component PIG-K (2):
Sspon.04G0015520-4D, Sspon.04G0015520-2B

Component PIG-S (3):
Sspon.03G0023580-3D, Sspon.03G0023580-1A, Sspon.03G0023580-2C

Component PIG-T (5):
Sspon.03G0022490-1A, Sspon.03G0022490-2C, Sspon.03G0022490-3D, Sspon.04G0013580-1A, Sspon.04G0013580-2B

Component PIG-U (4):
Sspon.04G0031730-1C, Sspon.04G0005970-1A, Sspon.04G0005970-2B, Sspon.04G0005970-3C

Component GAA1 (5):
Sspon.03G0045950-1D, Sspon.05G0025480-1B, Sspon.05G0025480-1P, Sspon.05G0025480-2C, Sspon.05G0025480-3D

MapMan bin: Protein modification > lipidation > glycophosphatidylinositol (GPI) anchor addition > GPI transamidase complex
Identifier: 18.3.4.2
Parent bin: Protein modification > lipidation > glycophosphatidylinositol (GPI) anchor addition
Child terms with annotated genes: Protein modification > lipidation > glycophosphatidylinositol (GPI) anchor addition > GPI transamidase complex > component PIG-K (2); Protein modification > lipidation > glycophosphatidylinositol (GPI) anchor addition > GPI transamidase complex > component PIG-S (3); Protein modification > lipidation > glycophosphatidylinositol (GPI) anchor addition > GPI transamidase complex > component PIG-T (5); Protein modification > lipidation > glycophosphatidylinositol (GPI) anchor addition > GPI transamidase complex > component PIG-U (4); Protein modification > lipidation > glycophosphatidylinositol (GPI) anchor addition > GPI transamidase complex > component GAA1 (5)
